Polyketide sugar unit biosynthesis - Gilliamella apicola
KEGG pathway gap00523
Organism: Gilliamella apicola (Prokaryotes > Bacteria > other Gammaproteobacteria > Gilliamella)
The steps and any description are KEGG's general ones. This genome's genes are matched to them by orthology.
Class: Metabolism > Metabolism of terpenoids and polyketides

[dTDP-L-Rha biosynthesis, Glc-1P => dTDP-L-Rha (module M00793, complete in this genome)]
1) D-Glucose 1-phosphate => dTDP-glucose. dTTP + D-Glucose 1-phosphate <=> Diphosphate + dTDP-glucose (R02328, EC 2.7.7.24). Catalysed by glucose-1-phosphate thymidylyltransferase: GAPWK_0766.
2) dTDP-glucose => dTDP-4-oxo-6-deoxy-D-glucose. dTDP-glucose <=> dTDP-4-oxo-6-deoxy-D-glucose + H2O (R06513, EC 4.2.1.46). Catalysed by dTDP-glucose 4,6-dehydratase: GAPWK_0765.
3) dTDP-4-oxo-6-deoxy-D-glucose <=> dTDP-4-dehydro-beta-L-rhamnose (R06514, EC 5.1.3.13). Catalysed by dTDP-4-dehydrorhamnose 3,5-epimerase: GAPWK_0767.
4) dTDP-4-dehydro-beta-L-rhamnose => dTDP-L-rhamnose. dTDP-L-rhamnose + NADP+ <=> dTDP-4-dehydro-beta-L-rhamnose + NADPH + H+ (R02777, EC 1.1.1.133). Catalysed by dTDP-4-dehydrorhamnose reductase: GAPWK_0768.

[Compounds on the reference map, across all species]
D-Glucose 1-phosphate; dTDP-4-dehydro-beta-L-rhamnose; dTDP-glucose; dTDP-6-deoxy-beta-L-talose; dTDP-L-rhamnose; dTDP-4-amino-4,6-dideoxy-D-glucose; dTDP-D-glucuronate; dTDP-3,4-dioxo-2,6-dideoxy-D-glucose; dTDP-D-fucose; dTDP-4-dimethylamino-4,6-dideoxy-5-C-methyl-D-allose; dTDP-4-oxo-5-C-methyl-L-rhamnose; dTDP-4-amino-4,6-dideoxy-5-C-methyl-D-allose; dTDP-4-oxo-6-deoxy-D-glucose; dTDP-3-oxo-6-deoxy-D-glucose; dTDP-3-oxo-4,6-dideoxy-D-glucose; dTDP-3-amino-3,4,6-trideoxy-D-glucose; dTDP-D-desosamine; dTDP-6-deoxy-D-allose; dTDP-3-methyl-4-oxo-2,6-dideoxy-L-allose; dTDP-L-mycarose; Maltol; dTDP-L-megosamine; dTDP-L-olivose; dTDP-L-oleandrose; dTDP-4-oxo-2,6-dideoxy-D-glucose; dTDP-3-amino-3,6-dideoxy-D-glucose; dTDP-4-oxo-6-deoxy-D-allose; dTDP-4-oxo-2,6-dideoxy-L-mannose; dTDP-4-oxo-2,6-dideoxy-D-allose; dTDP-D-mycaminose; dTDP-3-amino-2,3,6-trideoxy-4-keto-D-glucose; dTDP-5-dimethyl-L-lyxose; dTDP-3-oxo-2,6-dideoxy-D-glucose; dTDP-2,6-dideoxy-D-kanosamine; dTDP-D-angolosamine; dTDP-4-oxo-2,3,6-trideoxy-D-glucose; dTDP-4-amino-2,3,4,6-tetradeoxy-D-glucose; dTDP-D-forosamine; dTDP-3-methyl-4-oxo-2,6-dideoxy-D-glucose; dTDP-3-amino-3,6-dideoxy-alpha-D-galactopyranose; dTDP-3-dimethylamino-3,6-dideoxy-alpha-D-galactopyranose; dTDP-3-dehydro-6-deoxy-alpha-D-galactopyranose; dTDP-3-acetamido-3,6-dideoxy-alpha-D-galactopyranose; dTDP-alpha-D-fucofuranose; dTDP-3-O-methyl-4-oxo-2,6-dideoxy-L-mannose; dTDP-3-N,N-dimethylamino-2,3,6-trideoxy-4-keto-D-glucose; dTDP-3-N,N-dimethylamino-4-oxo-2,3,6-trideoxy-L-allose; dTDP-4-hydroxyamino-4,6-dideoxy-alpha-D-glucose; dTDP-4-deoxy-4-thio-alpha-D-digitoxose; dTDP-3-O-methyl-beta-L-rhamnose; dTDP-4-oxo-alpha-D-xylose; dTDP-4-oxo-2-deoxy-alpha-D-pentos-2-ene; dTDP-4-oxo-2-deoxy-beta-L-xylose; dTDP-4-amino-2,4-dideoxy-beta-L-xylose; dTDP-4-methylamino-2,4-dideoxy-beta-L-xylose; dTDP-4-ethylamino-3-O-methyl-2,4-dideoxy-L-threo-pentopyranose; dTDP-3-methyl-4-oxo-alpha-D-ribopyranose; dTDP-madurosamine

[Modules complete in this genome]
dTDP-L-Rha biosynthesis, Glc-1P => dTDP-L-Rha (M00793)

[Related pathways]
Novobiocin biosynthesis; Amino sugar and nucleotide sugar metabolism; Streptomycin biosynthesis
